# RNA biosynthesis > RNA polymerase II-dependent transcription > transcription co-activation > MEDIATOR complex > head module > component MED17

Organism: Zea mays
Source: MapMan bin assignment (MapMan store resource 537)

Genes assigned to this bin (2):
- LOC100279335 (Mediator of RNA polymerase II transcription subunit 17)
- LOC103654915 (mediator of RNA polymerase II transcription subunit 17-like)

Identifier: 15.3.4.4.1.4
Parent bin: RNA biosynthesis > RNA polymerase II-dependent transcription > transcription co-activation > MEDIATOR complex > head module
